RNA processing > ribonuclease activities > RNA-dependent RNase P complex > component POP1
Lolium perenne, MapMan bin assignment (PLAZA 5.0)

Identifier: 16.6.3.1
Parent bin: RNA processing > ribonuclease activities > RNA-dependent RNase P complex

Genes assigned to this bin (1):
- V3.Lp_chr4_0G13798
